Amino acid metabolism > biosynthesis > serine family > non-photorespiratory serine > phosphoglycerate dehydrogenase
Malus domestica, MapMan bin assignment (PLAZA 5.0)

Identifier: 4.1.4.1.1
Parent bin: Amino acid metabolism > biosynthesis > serine family > non-photorespiratory serine

Genes assigned to this bin (3):
- MD05G1088400
- MD09G1157900
- MD17G1143900
